Carbon fixation pathways in prokaryotes - Symmachiella dynata
KEGG pathway sdyn00720
Organism: Symmachiella dynata (Prokaryotes > Bacteria > Planctomycetota > Symmachiella)
Derived from the reference map by orthology, which does not show that the pathway is active here.
Class: Metabolism > Energy metabolism

[Phosphate acetyltransferase-acetate kinase pathway, acetyl-CoA => acetate (module M00579, complete in this genome)]
1. Acetyl-CoA <=> Acetyl phosphate. Acetyl-CoA + Orthophosphate <=> CoA + Acetyl phosphate (R00230, EC 2.3.1.8). Catalysed by putative phosphotransacetylase: pduL (Mal52_24030).
2. Acetyl phosphate <=> Acetate. ATP + Acetate <=> ADP + Acetyl phosphate (R00315, EC 2.7.2.1). Catalysed by acetate kinase: ackA_1 (Mal52_24000), ackA_2 (Mal52_58790).

[Reductive citrate cycle (Arnon-Buchanan cycle) (module M00173, partly present)]
1. Acetyl-CoA => Pyruvate. 2 Reduced ferredoxin + Acetyl-CoA + CO2 + 2 H+ <=> 2 Oxidized ferredoxin + Pyruvate + CoA (R01196, EC 1.2.7.1, 1.2.7.11). Catalysed by pyruvate ferredoxin oxidoreductase beta subunit: porB (Mal52_23630); 2-oxoglutarate/2-oxoacid ferredoxin oxidoreductase subunit alpha: korA (Mal52_52080); 2-oxoglutarate/2-oxoacid ferredoxin oxidoreductase subunit beta: korB (Mal52_52070); pyruvate-ferredoxin/flavodoxin oxidoreductase: porB (Mal52_23630), nifJ (Mal52_23640). Alternatively: Pyruvate + CoA + Oxidized flavodoxin <=> Acetyl-CoA + CO2 + Reduced flavodoxin (R10866, EC 1.2.8.1). Catalysed by pyruvate-ferredoxin/flavodoxin oxidoreductase: porB, nifJ.
2. Pyruvate => Phosphoenolpyruvate. ATP + Pyruvate + Orthophosphate <=> AMP + Phosphoenolpyruvate + Diphosphate (R00206, EC 2.7.9.1). Catalysed by pyruvate, orthophosphate dikinase: ppdK (Mal52_41760).
3. Phosphoenolpyruvate => Oxaloacetate. Orthophosphate + Oxaloacetate <=> H2O + Phosphoenolpyruvate + CO2 (R00345, EC 4.1.1.31). Catalysed by phosphoenolpyruvate carboxylase: ppc (Mal52_57870).
- Alternative to steps 2-3: Pyruvate => Oxaloacetate. ATP + Pyruvate + HCO3- <=> ADP + Orthophosphate + Oxaloacetate (R00344, EC 6.4.1.1). Catalysed by pyruvate carboxylase: cfiB (Mal52_32150); pyruvate carboxylase subunit B: cfiA (Mal52_29600).
4. Oxaloacetate => (S)-Malate. (S)-Malate + NAD+ <=> Oxaloacetate + NADH + H+ (R00342, EC 1.1.1.37). Catalysed by malate dehydrogenase: mdh_1 (Mal52_15170).
5. (S)-Malate <=> Fumarate. (S)-Malate <=> Fumarate + H2O (R01082, EC 4.2.1.2). Catalysed by fumarate hydratase, class II: fumC (Mal52_34290).
6. Fumarate <=> Succinate. Quinone + Succinate <=> Hydroquinone + Fumarate (R02164, EC 1.3.5.1). Catalysed by succinate dehydrogenase flavoprotein subunit: frdA (Mal52_24830); succinate dehydrogenase iron-sulfur subunit: frdB (Mal52_24820); succinate dehydrogenase cytochrome b subunit: Mal52_24840.
7. Succinate => Succinyl-CoA. ATP + Succinate + CoA <=> ADP + Orthophosphate + Succinyl-CoA (R00405, EC 6.2.1.5). Catalysed by succinyl-CoA synthetase alpha subunit: sucD (Mal52_36710); succinyl-CoA synthetase beta subunit: sucC (Mal52_36700).
8. Succinyl-CoA => 2-Oxoglutarate. 2 Reduced ferredoxin + Succinyl-CoA + CO2 + 2 H+ <=> 2 Oxidized ferredoxin + 2-Oxoglutarate + CoA (R01197, EC 1.2.7.11, 1.2.7.3). Catalysed by 2-oxoglutarate/2-oxoacid ferredoxin oxidoreductase subunit alpha: korA; 2-oxoglutarate/2-oxoacid ferredoxin oxidoreductase subunit beta: korB.
9. 2-Oxoglutarate => Isocitrate. Reaction R00267. No gene is listed for this step.
10. Isocitrate => cis-Aconitate. Isocitrate <=> cis-Aconitate + H2O (R01900, EC 4.2.1.3). Catalysed by aconitate hydratase A / 2-methylisocitrate dehydratase: acn (Mal52_21950).
11. cis-Aconitate => Citrate. Citrate <=> cis-Aconitate + H2O (R01325, EC 4.2.1.3). Catalysed by aconitate hydratase A / 2-methylisocitrate dehydratase: acn.
12. Citrate => (3S)-Citryl-CoA. Reaction R01322. No gene is listed for this step.
13. (3S)-Citryl-CoA => Oxaloacetate + Acetyl-CoA. Reaction R00354. No gene is listed for this step.

[Further reactions]
- Acetyl-CoA => Malonyl-CoA. ATP + Acetyl-CoA + HCO3- <=> ADP + Orthophosphate + Malonyl-CoA (R00742, EC 6.4.1.2). Catalysed by acetyl-CoA carboxylase, biotin carboxylase subunit: accC (Mal52_35830); acetyl-CoA carboxylase carboxyl transferase subunit alpha: accA (Mal52_24530); acetyl-CoA carboxylase carboxyl transferase subunit beta: accD (Mal52_59470); acetyl-CoA carboxylase biotin carboxyl carrier protein: accB (Mal52_35840).
- Acetoacetyl-CoA => Acetyl-CoA. 2 Acetyl-CoA <=> CoA + Acetoacetyl-CoA (R00238, EC 2.3.1.9). Catalysed by acetyl-CoA C-acetyltransferase: thlA (Mal52_43760).
- 10-Formyltetrahydrofolate => 5,10-Methenyltetrahydrofolate. 5,10-Methenyltetrahydrofolate + H2O <=> 10-Formyltetrahydrofolate + H+ (R01655, EC 3.5.4.9). Catalysed by methylenetetrahydrofolate dehydrogenase (NADP+) / methenyltetrahydrofolate cyclohydrolase: folD (Mal52_29000).
- 5,10-Methenyltetrahydrofolate => 5,10-Methylenetetrahydrofolate. 5,10-Methylenetetrahydrofolate + NADP+ <=> 5,10-Methenyltetrahydrofolate + NADPH (R01220, EC 1.5.1.5). Catalysed by methylenetetrahydrofolate dehydrogenase (NADP+) / methenyltetrahydrofolate cyclohydrolase: folD.
- 5,10-Methylenetetrahydrofolate => 5-Methyltetrahydrofolate. 5-Methyltetrahydrofolate + NAD+ <=> 5,10-Methylenetetrahydrofolate + NADH + H+ (R07168, EC 1.5.1.54). Catalysed by methylenetetrahydrofolate reductase (NADH): metF (Mal52_00300).
- Acetate => Acetyl-CoA. ATP + Acetate + CoA <=> AMP + Diphosphate + Acetyl-CoA (R00235, EC 6.2.1.1). Catalysed by acetyl-CoA synthetase: acsA (Mal52_03070).

[Modules complete in this genome]
- Phosphate acetyltransferase-acetate kinase pathway, acetyl-CoA => acetate (M00579)
